Pathway: Sulfur relay system - Laccaria bicolor
KEGG pathway lbc04122
Organism: Laccaria bicolor (Eukaryotes > Fungi > Basidiomycetes > Agaricomycetes)
Projected from a reference pathway through KEGG orthologs, so not all of it need apply to this organism.
Class: Genetic Information Processing > Folding, sorting and degradation

Interactions and regulation (reference wiring, genes placed by orthology):
- LACBIDRAFT_182219 [iscS] activates LACBIDRAFT_227781 [TST].
- LACBIDRAFT_227781 [TST] activates LACBIDRAFT_297342 [MOCS3].
- LACBIDRAFT_330073 [CTU1] activates LACBIDRAFT_327081 [CTU2].
- LACBIDRAFT_182219 [iscS] activates LACBIDRAFT_297342 [MOCS3].
- LACBIDRAFT_184088 [URM1] activates LACBIDRAFT_297342 [MOCS3] and LbPrx1.
- LACBIDRAFT_300613 [MOCS2B] binds LACBIDRAFT_297342 [MOCS3] and LACBIDRAFT_297142 [MOCS2A].

Genes:
- LACBIDRAFT_182219: hypothetical protein [K04487; EC 2.8.1.7]
- LACBIDRAFT_227781: hypothetical protein [K01011; EC 2.8.1.1, 2.8.1.2]
- LACBIDRAFT_184088: hypothetical protein [K12161]
- LACBIDRAFT_297342: hypothetical protein [K11996; EC 2.7.7.80, 2.8.1.11]
- LACBIDRAFT_330073: hypothetical protein [K14168; EC 2.7.7.-]
- LACBIDRAFT_327081: hypothetical protein [K14169]
- LbPrx1 (LACBIDRAFT_318118): peroxiredoxin [K14171; EC 1.11.1.24]
- LACBIDRAFT_297142: hypothetical protein [K21232]
- LACBIDRAFT_300613: hypothetical protein [K03635; EC 2.8.1.12]
- LACBIDRAFT_242765: hypothetical protein [K03639; EC 4.1.99.22]
